Lipoprotein biosynthesis (N-acyl transfer) in Sphingomonas lenta

Class: Protein modification. Proteins placed by automatic annotation (unreviewed entries).

Member: apolipoprotein N-acyltransferase (EC 2.3.1.269). Genes: lnt (CKY28_09085, A0A2A2SEU7)
  N-terminal S-1,2-diacyl-sn-glyceryl-L-cysteinyl-[lipoprotein] + a glycerophospholipid = N-acyl-S-1,2-diacyl-sn-glyceryl-L-cysteinyl-[lipoprotein] + a 2-acyl-sn-glycero-3-phospholipid + H(+) [RHEA:48228]
